# RNA biosynthesis > organelle machineries > RNA polymerase activities > plastid-encoded RNA polymerase (PEP) complex

Organism: Cyanidioschyzon merolae
Source: MapMan bin assignment (Mercator4 X4, Ensembl Plants 39)

RNA biosynthesis > organelle machineries > RNA polymerase activities > plastid-encoded RNA polymerase (PEP) complex > core components (3):
- rpoA (DNA-directed RNA polymerase alpha chain)
- rpoB (RNA polymerase beta chain)
- rpoC (DNA-directed RNA polymerase beta' chain)

RNA biosynthesis > organelle machineries > RNA polymerase activities > plastid-encoded RNA polymerase (PEP) complex > regulatory co-factors (2):
- CYME_CMR024C (transcription antiterminator protein, probably for organellar transcription)
- CYME_CML113C (hypothetical protein)

Identifier: 15.9.1.2
Parent bin: RNA biosynthesis > organelle machineries > RNA polymerase activities
Child terms with annotated genes: RNA biosynthesis > organelle machineries > RNA polymerase activities > plastid-encoded RNA polymerase (PEP) complex > core components (3); RNA biosynthesis > organelle machineries > RNA polymerase activities > plastid-encoded RNA polymerase (PEP) complex > regulatory co-factors (2)
